5-phospho-alpha-D-ribose 1-diphosphate biosynthesis in Bifidobacterium oedipodis

Class: Metabolic intermediate biosynthesis. Proteins placed by automatic annotation (unreviewed entries).

Sub-pathway: 5-phospho-alpha-D-ribose 1-diphosphate from D-ribose 5-phosphate (route I)
Step 1 of 1: ribose-phosphate diphosphokinase (EC 2.7.6.1). Genes: prs (G1C95_1646, A0A7Y0HU81)
  D-ribose 5-phosphate + ATP = 5-phospho-alpha-D-ribose 1-diphosphate + AMP + H(+) [RHEA:15609]
